L-arginine biosynthesis in Thermomonas carbonis

Class: Amino-acid biosynthesis. Proteins placed by automatic annotation (unreviewed entries).

Sub-pathway: N(2)-acetyl-L-ornithine from L-glutamate
Step 2 of 4: acetylglutamate kinase (EC 2.7.2.8). Genes: H9L16_14830 (A0A7G9SV28)
  N-acetyl-L-glutamate + ATP = N-acetyl-L-glutamyl 5-phosphate + ADP [RHEA:14629]
Step 3 of 4: N-acetyl-gamma-glutamyl-phosphate reductase (EC 1.2.1.38). Genes: argC (H9L16_14825, A0A7G9SPX2)
  N-acetyl-L-glutamate 5-semialdehyde + phosphate + NADP(+) = N-acetyl-L-glutamyl 5-phosphate + NADPH + H(+) [RHEA:21588]
Step 4 of 4: acetylornithine transaminase (EC 2.6.1.11). Genes: argD (H9L16_02460, A0A7G9SRN1)
  N(2)-acetyl-L-ornithine + 2-oxoglutarate = N-acetyl-L-glutamate 5-semialdehyde + L-glutamate [RHEA:18049]

Sub-pathway: carbamoyl phosphate from bicarbonate
Step 1 of 1: carbamoyl-phosphate synthase (glutamine-hydrolyzing) (EC 6.3.5.5). Genes: carA (H9L16_12910, A0A7G9SNY4)
  hydrogencarbonate + L-glutamine + 2 ATP + H2O = carbamoyl phosphate + L-glutamate + 2 ADP + phosphate + 2 H(+) [RHEA:18633]
  L-glutamine + H2O = L-glutamate + NH4(+) [RHEA:15889]
Step 1 of 1: carbamoyl-phosphate synthase (glutamine-hydrolyzing) (EC 6.3.5.5); carbamoyl-phosphate synthase (ammonia) (EC 6.3.4.16). Genes: carB (H9L16_12915, A0A7G9SNY5)
  hydrogencarbonate + L-glutamine + 2 ATP + H2O = carbamoyl phosphate + L-glutamate + 2 ADP + phosphate + 2 H(+) [RHEA:18633]
  hydrogencarbonate + NH4(+) + 2 ATP = carbamoyl phosphate + 2 ADP + phosphate + 2 H(+) [RHEA:18029]

Sub-pathway: L-arginine from L-ornithine and carbamoyl phosphate
Step 3 of 3: argininosuccinate lyase (EC 4.3.2.1). Genes: argH (H9L16_14820, A0A7G9SPX1)
  2-(N(omega)-L-arginino)succinate = fumarate + L-arginine [RHEA:24020]

Not placed at a step:
Member: N-acetylornithine carbamoyltransferase (EC 2.1.3.9). Genes: argF' (H9L16_14845, A0A7G9SPX4)
  N(2)-acetyl-L-ornithine + carbamoyl phosphate = N(2)-acetyl-L-citrulline + phosphate + H(+) [RHEA:18609]
Member. Genes: argE' (H9L16_14835, A0A7G9SPX3)
  N(2)-acetyl-L-citrulline + H2O = L-citrulline + acetate [RHEA:61092]
